Disease: autosomal dominant keratitis
Species: Mus musculus
Database: Rat Genome Database disease ontology annotations
Description: A keratitis characterized by corneal opacification and vascularization and foveal hypoplasia that has material basis in heterozygous mutation in the PAX6 gene on chromosome 11p13.
Identifier: DOID:0111383
Synonyms: dominantly inherited keratitis; hereditary keratitis
Parent terms: is a autosomal dominant disease; is a keratitis
Child terms with annotated genes: autosomal dominant keratitis-ichthyosis-deafness syndrome (1)
Evidence codes: ISO sequence orthology

Genes annotated directly (1):
- Pax6 (paired box 6): ISO from CTD; ISO from OMIM; ISO from ClinVar PMID:10234503; 1 more

Further genes annotated to more specific terms (1):
Gjb2
